L-arabinose degradation via L-ribulose in Amycolatopsis australiensis

Class: Carbohydrate degradation. Proteins placed by automatic annotation (unreviewed entries).

Sub-pathway: D-xylulose 5-phosphate from L-arabinose (bacterial route)
Step 1 of 3: L-arabinose isomerase (EC 5.3.1.4). Genes: araA (SAMN04489730_5730, A0A1K1SHF2)
  beta-L-arabinopyranose = L-ribulose [RHEA:14821]
Step 2 of 3: ribulokinase (EC 2.7.1.16). Genes: araB (SAMN04489730_5732, A0A1K1SHG5)
  D-ribulose + ATP = D-ribulose 5-phosphate + ADP + H(+) [RHEA:17601]
  L-ribulose + ATP = L-ribulose 5-phosphate + ADP + H(+) [RHEA:22072]
